EMBL GEMs Agrococcus jejuensis DSM 22002: Nucleotide Salvage Pathway
Organism: Agrococcus jejuensis DSM 22002
75 reactions and 38 genes.
The model file names no subsystems; reactions are grouped by the subsystem or pathway that their identifiers have in BiGG, VMH, KEGG or MetaCyc, so a group may be only a fragment of its pathway.

1. Adenosine deaminase (ADA), EC 3.5.4.4
   Adenosine + H+ + H2O -> Inosine + Ammonium  (cytosol)
   Genes: WP_092505360.1

2. Inosine hydrolase (INSH), EC 3.2.2.8
   H2O + Inosine -> Hypoxanthine + D-Ribose  (cytosol)
   Genes: WP_092503621.1

3. Hypoxanthine phosphoribosyltransferase (Hypoxanthine) (HXPRT), EC 2.4.2.8
   Hypoxanthine + 5-Phospho-alpha-D-ribose 1-diphosphate -> IMP + Diphosphate  (cytosol)
   Genes: WP_092503227.1 or WP_092505510.1

4. Purine-nucleoside phosphorylase (Inosine) (PUNP5), EC 2.4.2.15
   Inosine + Phosphate <-> Hypoxanthine + Alpha-D-Ribose 1-phosphate  (cytosol)
   Genes: WP_092505374.1

5. Purine-nucleoside phosphorylase (Deoxyinosine) (PUNP6), EC 2.4.2.4
   Deoxyinosine + Phosphate <-> 2-Deoxy-D-ribose 1-phosphate + Hypoxanthine  (cytosol)
   Genes: WP_092505374.1

6. Deoxyuridine phosphorylase (DURIPP), EC 2.4.2.4
   Deoxyuridine + Phosphate <-> 2-Deoxy-D-ribose 1-phosphate + Uracil  (cytosol)

7. Purine-nucleoside phosphorylase (Deoxyadenosine) (PUNP2), EC 2.4.2.1
   Deoxyadenosine + Phosphate <-> 2-Deoxy-D-ribose 1-phosphate + Adenine  (cytosol)
   Genes: WP_092505374.1

8. Purine-nucleoside phosphorylase (Deoxyguanosine) (PUNP4), EC 2.4.2.4
   Deoxyguanosine + Phosphate <-> 2-Deoxy-D-ribose 1-phosphate + Guanine  (cytosol)
   Genes: WP_092505374.1

9. Thymidine phosphorylase (TMDPP), EC 2.4.2.4
   Phosphate + Thymidine <-> 2-Deoxy-D-ribose 1-phosphate + Thymine  (cytosol)
   Genes: WP_092505352.1

10. Guanine phosphoribosyltransferase (GUAPRT), EC 2.4.2.8
   Guanine + 5-Phospho-alpha-D-ribose 1-diphosphate -> GMP + Diphosphate  (cytosol)
   Genes: WP_092505510.1

11. Guanylate kinase (GMP:ATP) (GK1), EC 2.7.4.8
   ATP + GMP <-> ADP + GDP  (cytosol)
   Genes: WP_092501467.1

12. Purine-nucleoside phosphorylase (Guanosine) (PUNP3), EC 2.4.2.15
   Guanosine + Phosphate <-> Guanine + Alpha-D-Ribose 1-phosphate  (cytosol)
   Genes: WP_092505374.1

13. Purine-nucleoside phosphorylase (Adenosine) (PUNP1), EC 2.4.2.1
   Adenosine + Phosphate <-> Adenine + Alpha-D-Ribose 1-phosphate  (cytosol)
   Genes: WP_092505374.1

14. Adenine deaminase (ADD), EC 3.5.4.2
   Adenine + H+ + H2O -> Hypoxanthine + Ammonium  (cytosol)
   Genes: WP_092503725.1

15. Adenine phosphoribosyltransferase (ADPT), EC 2.4.2.8
   Adenine + 5-Phospho-alpha-D-ribose 1-diphosphate -> AMP + Diphosphate  (cytosol)
   Genes: WP_092504660.1

16. Purine-nucleoside phosphorylase (Xanthosine) (PUNP7), EC 2.4.2.1
   Phosphate + Xanthosine <-> Alpha-D-Ribose 1-phosphate + Xanthine  (cytosol)
   Genes: WP_092505374.1

17. Xanthine phosphoribosyltransferase (XPPT), EC 2.4.2.8
   5-Phospho-alpha-D-ribose 1-diphosphate + Xanthine -> Diphosphate + Xanthosine 5'-phosphate  (cytosol)
   Genes: WP_092505510.1

18. Uracil phosphoribosyltransferase (UPPRT), EC 2.4.2.9
   5-Phospho-alpha-D-ribose 1-diphosphate + Uracil -> Diphosphate + UMP  (cytosol)
   Genes: WP_092501474.1 or WP_092504953.1

19. UMP kinase (UMPK), EC 2.7.4.4
   ATP + UMP <-> ADP + UDP  (cytosol)
   Genes: WP_092501966.1 or WP_092506253.1

20. Adenylate kinase (ADK1), EC 2.7.4.3
   AMP + ATP <-> 2 ADP  (cytosol)
   Genes: WP_092506780.1

21. Adentylate kinase (GTP) (ADK3), EC 2.7.4.4
   AMP + GTP <-> ADP + GDP  (cytosol)
   Genes: WP_092506780.1

22. Adenylate cyclase (ADNCYC), EC 4.6.1.1
   ATP -> CAMP + Diphosphate  (cytosol)
   Genes: WP_092504057.1 or WP_092504445.1

23. 3',5'-cyclic-nucleotide phosphodiesterase (PDE1), EC 3.1.4.53
   CAMP + H2O -> AMP + H+  (cytosol)
   Genes: WP_092506241.1

24. ATP amine hydrolysis (spontaneous) (ATPHs), EC 3.5.4.18
   ATP + H+ + H2O -> ITP + Ammonium  (cytosol)
   Genes: none (spontaneous)

25. Adentylate kinase (ITP) (ADK4)
   AMP + ITP <-> ADP + IDP  (cytosol)
   Genes: WP_092506780.1

26. Nucleoside-triphosphatase (ITP) (NTP10), EC 3.6.1.5
   H2O + ITP -> H+ + IDP + Phosphate  (cytosol)
   Genes: WP_092506127.1

27. Nucleoside triphosphate pyrophosphorylase (itp) (NTPP9), EC 3.6.1.8
   H2O + ITP -> H+ + IMP + Diphosphate  (cytosol)
   Genes: WP_092506047.1

28. Cytosine deaminase (CSND), EC 3.5.4.1
   Cytosine + H+ + H2O -> Ammonium + Uracil  (cytosol)
   Genes: WP_092506552.1 or WP_092506897.1

29. Cytidine deaminase (CYTD), EC 3.5.4.5
   Cytidine + H+ + H2O -> Ammonium + Uridine  (cytosol)
   Genes: WP_092505350.1

30. Cytidylate kinase (CMP) (CYTK1), EC 2.7.4.25
   ATP + CMP <-> ADP + CDP  (cytosol)
   Genes: WP_092501966.1

31. Nucleoside-diphosphate kinase (ATP:CDP) (NDPK3), EC 2.7.4.6
   ATP + CDP <-> ADP + CTP  (cytosol)
   Genes: WP_092506459.1

32. Nucleoside-triphosphatase (CTP) (NTP5), EC 3.6.1.5
   CTP + H2O -> CDP + H+ + Phosphate  (cytosol)
   Genes: WP_092506127.1

33. Ribonucleoside-diphosphate reductase (CDP) (RNDR3), EC 1.17.4.1
   CDP + Reduced thioredoxin -> DCDP + H2O + Oxidized thioredoxin  (cytosol)
   Genes: WP_092503993.1 or (WP_092503714.1 and WP_092506823.1)

34. Cytidylate kinase (dCMP) (CYTK2), EC 2.7.4.25
   ATP + DCMP <-> ADP + DCDP  (cytosol)
   Genes: WP_092501966.1

35. Nucleoside-diphosphate kinase (ATP:dCDP) (NDPK7), EC 2.7.4.6
   ATP + DCDP <-> ADP + DCTP  (cytosol)
   Genes: WP_092506459.1

36. DCTP deaminase (DCTPD), EC 3.5.4.13
   DCTP + H+ + H2O -> DUTP + Ammonium  (cytosol)
   Genes: WP_092503632.1

37. DUTP diphosphatase (DUTPDP), EC 3.6.1.23
   DUTP + H2O -> DUMP + H+ + Diphosphate  (cytosol)
   Genes: WP_092501519.1

38. Thymidylate synthase (TMDS), EC 2.1.1.45
   DUMP + 5,10-Methylenetetrahydrofolate -> 7,8-Dihydrofolate + DTMP  (cytosol)
   Genes: WP_092502082.1

39. DTMP kinase (DTMPK), EC 2.7.4.9
   ATP + DTMP <-> ADP + DTDP  (cytosol)
   Genes: WP_092505230.1

40. Nucleoside-diphosphate kinase (ATP:dTDP) (NDPK4), EC 2.7.4.6
   ATP + DTDP <-> ADP + DTTP  (cytosol)
   Genes: WP_092506459.1

41. Nucleoside triphosphate pyrophosphorylase (dttp) (NTPP7), EC 3.6.1.19
   DTTP + H2O -> DTMP + H+ + Diphosphate  (cytosol)
   Genes: WP_092505552.1

42. Uridylate kinase (dUMP) (URIDK2r), EC 2.7.4.9
   ATP + DUMP <-> ADP + DUDP  (cytosol)
   Genes: WP_092501966.1 or WP_092505230.1

43. Nucleoside-diphosphate kinase (ATP:dUDP) (NDPK6), EC 2.7.4.6
   ATP + DUDP <-> ADP + DUTP  (cytosol)
   Genes: WP_092506459.1

44. Nucleoside triphosphate pyrophosphorylase (dctp) (NTPP3), EC 3.6.1.65
   DCTP + H2O -> DCMP + H+ + Diphosphate  (cytosol)
   Genes: WP_092503605.1 or WP_092505552.1

45. Nucleoside triphosphate pyrophosphorylase (ctp) (NTPP4), EC 3.6.1.8
   CTP + H2O -> CMP + H+ + Diphosphate  (cytosol)
   Genes: WP_092503605.1 or WP_092505552.1

46. Deoxyuridine kinase (ATP:Deoxyuridine) (DURIK1), EC 2.7.1.21
   ATP + Deoxyuridine -> ADP + DUMP + H+  (cytosol)
   Genes: WP_092505209.1

47. GTP diphosphohydrolase (GTPH1), EC 3.6.1.5
   GTP + 2 H2O -> GMP + 2 H+ + 2 Phosphate  (cytosol)
   Genes: WP_092501489.1

48. GTP amine hydrolysis (spontaneous) (GTPHs)
   GTP + H+ + H2O -> Ammonium + XTP  (cytosol)
   Genes: none (spontaneous)

49. Nucleoside triphosphate pyrophosphorylase (xtp) (NTPP11), EC 3.6.1.66
   H2O + XTP -> H+ + Diphosphate + Xanthosine 5'-phosphate  (cytosol)
   Genes: WP_092506047.1

50. Guanylate cyclase (GUACYC), EC 4.6.1.2
   GTP -> 3',5'-Cyclic GMP + Diphosphate  (cytosol)
   Genes: WP_092504057.1 or WP_092504445.1

51. 3',5'-cyclic-nucleotide phosphodiesterase (PDE4), EC 3.1.4.35
   3',5'-Cyclic GMP + H2O -> GMP + H+  (cytosol)
   Genes: WP_092506241.1

52. Nucleoside-diphosphate kinase (ATP:GDP) (NDPK1), EC 2.7.4.6
   ATP + GDP <-> ADP + GTP  (cytosol)
   Genes: WP_092506459.1

53. Nucleoside-diphosphate kinase (ATP:UDP) (NDPK2), EC 2.7.4.6
   ATP + UDP <-> ADP + UTP  (cytosol)
   Genes: WP_092506459.1

54. Nucleoside triphosphate pyrophosphorylase (utp) (NTPP8), EC 3.6.1.8
   H2O + UTP -> H+ + Diphosphate + UMP  (cytosol)
   Genes: WP_092505552.1

55. Nicotinate-nucleotide adenylyltransferase (NNATr), EC 2.7.7.18
   ATP + H+ + Nicotinate D-ribonucleotide <-> Deamino-NAD+ + Diphosphate  (cytosol)
   Genes: WP_092506481.1

56. 5'-nucleotidase (UMP) (NTD2pp), EC 3.1.3.5
   H2O + UMP -> Phosphate + Uridine  (periplasm)
   Genes: WP_092504547.1

57. Nucleoside-triphosphatase (GTP) (NTP3), EC 3.6.5.6
   GTP + H2O -> GDP + H+ + Phosphate  (cytosol)
   Genes: WP_092506127.1

58. Nucleoside triphosphate pyrophosphorylase (gtp) (NTPP2), EC 3.6.1.8
   GTP + H2O -> GMP + H+ + Diphosphate  (cytosol)
   Genes: WP_092505552.1

59. Nucleoside triphosphate pyrophosphorylase (atp) (NTPP6), EC 3.6.1.8
   ATP + H2O -> AMP + H+ + Diphosphate  (cytosol)
   Genes: WP_092505552.1

60. Nucleoside triphosphate tripolyhydrolase (NTPTP2)
   GTP + H2O -> Guanosine + Inorganic triphosphate  (cytosol)
   Genes: WP_092501676.1

61. Ribonucleoside-diphosphate reductase (ADP) (RNDR1), EC 1.17.4.1
   ADP + Reduced thioredoxin -> DADP + H2O + Oxidized thioredoxin  (cytosol)
   Genes: WP_092503993.1

62. Deoxyadenylate kinase (DADK), EC 2.7.4.3
   ATP + DAMP <-> ADP + DADP  (cytosol)
   Genes: WP_092503984.1

63. Nucleoside-diphosphate kinase (ATP:dADP) (NDPK8), EC 2.7.4.6
   ATP + DADP <-> ADP + DATP  (cytosol)
   Genes: WP_092506459.1

64. DATP amine hydrolysis (spontaneous) (DATPHs)
   DATP + H+ + H2O -> DITP + Ammonium  (cytosol)
   Genes: none (spontaneous)

65. Nucleoside triphosphate pyrophosphorylase (ditp) (NTPP10), EC 3.6.1.66
   DITP + H2O -> DIMP + H+ + Diphosphate  (cytosol)
   Genes: WP_092506047.1

66. 5'-nucleotidase (dIMP) (NTD12)
   DIMP + H2O -> Deoxyinosine + Phosphate  (cytosol)

67. Nucleoside triphosphate pyrophosphorylase (datp) (NTPP5), EC 3.6.1.19
   DATP + H2O -> DAMP + H+ + Diphosphate  (cytosol)
   Genes: WP_092505552.1

68. Ribonucleoside-diphosphate reductase (GDP) (RNDR2), EC 1.17.4.1
   GDP + Reduced thioredoxin -> DGDP + H2O + Oxidized thioredoxin  (cytosol)
   Genes: WP_092503993.1 or (WP_092503714.1 and WP_092506823.1)

69. Deoxyguanylate kinase (dGMP:ATP) (DGK1), EC 2.7.4.8
   ATP + DGMP <-> ADP + DGDP  (cytosol)
   Genes: WP_092501467.1

70. Nucleoside-diphosphate kinase (ATP:dGDP) (NDPK5), EC 2.7.4.6
   ATP + DGDP <-> ADP + DGTP  (cytosol)
   Genes: WP_092506459.1

71. Nucleoside triphosphate pyrophosphorylase (dgtp) (NTPP1), EC 3.6.1.19
   DGTP + H2O -> DGMP + H+ + Diphosphate  (cytosol)
   Genes: WP_092505552.1

72. Nucleoside triphosphate tripolyhydrolase (NTPTP1), EC 3.1.5.1
   DGTP + H2O -> Deoxyguanosine + Inorganic triphosphate  (cytosol)
   Genes: WP_092501676.1

73. Ribonucleoside-diphosphate reductase (UDP) (RNDR4), EC 1.17.4.1
   Reduced thioredoxin + UDP -> DUDP + H2O + Oxidized thioredoxin  (cytosol)
   Genes: WP_092503993.1

74. Thymidine kinase (ATP:thymidine) (TMDK1), EC 2.7.1.21
   ATP + Thymidine -> ADP + DTMP + H+  (cytosol)
   Genes: WP_092505209.1

75. Xanthosine hydrolase (XTSNH), EC 3.2.2.1
   H2O + Xanthosine -> D-Ribose + Xanthine  (cytosol)
   Genes: WP_092503621.1